L-phenylalanine biosynthesis in Mycolicibacterium anyangense

Class: Amino-acid biosynthesis. Proteins placed by automatic annotation (unreviewed entries).

Sub-pathway: phenylpyruvate from prephenate
Step 1 of 1: prephenate dehydratase (EC 4.2.1.51). Genes: pheA (MANY_36620, A0A6N4WC23)
  prephenate + H(+) = 3-phenylpyruvate + CO2 + H2O [RHEA:21648]
